MapMan bin: Amino acid metabolism > biosynthesis > glutamate family > glutamate-derived amino acids > ornithine > N-acetylglutamate synthase
Species: Triticum aestivum
Database: MapMan bin assignment (PLAZA 5.0)
Identifier: 4.1.1.1.1.1
Parent bin: Amino acid metabolism > biosynthesis > glutamate family > glutamate-derived amino acids > ornithine

Genes assigned to this bin (7):
- LOC123052261 (probable amino-acid acetyltransferase NAGS2, chloroplastic)
- LOC123156316 (probable amino-acid acetyltransferase NAGS2, chloroplastic)
- LOC123188140 (probable amino-acid acetyltransferase NAGS2, chloroplastic)
- LOC123150984 (probable amino-acid acetyltransferase NAGS2, chloroplastic)
- LOC123164033 (probable amino-acid acetyltransferase NAGS2, chloroplastic)
- LOC123076318 (probable amino-acid acetyltransferase NAGS1, chloroplastic)
- LOC123044397 (probable amino-acid acetyltransferase NAGS2, chloroplastic)
